Organism: Sus scrofa

Receptors in cell-cell communication lists:
ROBO3: listed by ConnectomeDB2025; inferred from the human pair; PMID 26586761

Ligand: NELL2